NADH dehydrogenase in Adlercreutzia equolifaciens DSM 19450

Genome GCF_000478885.1 (Actinomycetota); 3 of 15 orthologous groups present.

- NuoL, Membrane H+-translocase/NADH:ubiquinone oxidoreductase subunit 5 (chain L)/Multisubunit Na+/H+ antiporter, MnhA subunit (COG1009; EC 7.1.1.2): AEQU_RS05210 (WP_022739879.1, 644 aa)
- NuoI, Formate hydrogenlyase subunit 6/NADH:ubiquinone oxidoreductase 23 kD subunit (chain I) (COG1143; EC 7.1.1.2): AEQU_RS00705 (WP_022738360.1, 390 aa), AEQU_RS01080 (WP_022738642.1, 458 aa), AEQU_RS01210 (WP_022738749.1, 226 aa), AEQU_RS01570 (WP_022739026.1, 176 aa), AEQU_RS01825 (WP_022739212.1, 208 aa), AEQU_RS05235 (WP_022739884.1, 121 aa), AEQU_RS07460 (WP_022740317.1, 1183 aa), AEQU_RS09425 (WP_022740728.1, 425 aa), AEQU_RS09655 (WP_022740872.1, 399 aa), AEQU_RS09665 (WP_084280665.1, 250 aa)
- NuoF, NADH:ubiquinone oxidoreductase, NADH-binding 51 kD subunit (chain F) (COG1894; EC 7.1.1.2): AEQU_RS11320 (WP_022741746.1, 612 aa)
Not found in this genome: NuoB (COG0377), NuoD (COG0649), NuoK (COG0713), NuoA (COG0838), NuoJ (COG0839), NuoC (COG0852), NuoH (COG1005), NuoN (COG1007), NuoM (COG1008), NuoG (COG1034), NuoE (COG1905), NDUFA12 (COG3761)
